# Chromatin organisation > chromatin structure > DNA wrapping > histone (H3)

Organism: Carica papaya
Source: MapMan bin assignment (PLAZA 5.0)

Genes assigned to this bin (5):
- Cpa.g.sc36.173
- Cpa.g.sc55.77
- Cpa.g.sc84.92
- Cpa.g.sc84.93
- Cpa.g.sc84.95

Identifier: 12.1.1.3
Parent bin: Chromatin organisation > chromatin structure > DNA wrapping
